L-serine biosynthesis in Streptomyces sporangiiformans

Class: Amino-acid biosynthesis. Proteins placed by automatic annotation (unreviewed entries).

Sub-pathway: L-serine from 3-phospho-D-glycerate
Step 1 of 3: phosphoglycerate dehydrogenase (EC 1.1.1.95); 2-oxoglutarate reductase (EC 1.1.1.399). Genes: FGD71_045370 (A0A505D8P3), FGD71_023150 (A0A505DBB1)
  (2R)-3-phosphoglycerate + NAD(+) = 3-phosphooxypyruvate + NADH + H(+) [RHEA:12641]
  (R)-2-hydroxyglutarate + NAD(+) = 2-oxoglutarate + NADH + H(+) [RHEA:49612]
Step 2 of 3: phosphoserine transaminase (EC 2.6.1.52). Genes: serC (FGD71_026675, A0A505DK95)
  O-phospho-L-serine + 2-oxoglutarate = 3-phosphooxypyruvate + L-glutamate [RHEA:14329]
  4-(phosphooxy)-L-threonine + 2-oxoglutarate = (R)-3-hydroxy-2-oxo-4-phosphooxybutanoate + L-glutamate [RHEA:16573]
Step 3 of 3: phosphoserine phosphatase (EC 3.1.3.3). Genes: serB (FGD71_022775, A0A505DC46)
  O-phospho-L-serine + H2O = L-serine + phosphate [RHEA:21208]
  O-phospho-D-serine + H2O = D-serine + phosphate [RHEA:24873]
